PpGpp biosynthesis in Endozoicomonas numazuensis

Class: Purine metabolism. Proteins placed by automatic annotation (unreviewed entries).

Sub-pathway: ppGpp from GDP
Step 1 of 1: guanosine-3',5'-bis(diphosphate) 3'-diphosphatase (EC 3.1.7.2). Genes: GZ78_08250 (A0A081NGV4)
  guanosine 3',5'-bis(diphosphate) + H2O = GDP + diphosphate + H(+) [RHEA:14253]
